Organism: Oryza punctata
Source: OpunctataCyc enzyme list, placed on PMN pathways by enzyme name (computationally predicted pathway/genome database)

Reactions in order:
1. L-serine <=> D-serine (EC 5.1.1.10, 5.1.1.18)
   enzyme: serine racemase, encoded by OPUNC04G18920

Genes (1): OPUNC04G18920

Pathway name: serine racemization

Identifier: PWY-8140
Pathway class: Other Amino Acid Biosynthesis
Evidence in the reference record: experimental
